# Amino sugar and nucleotide sugar metabolism - Botrytis cinerea (gray mold)
KEGG pathway bfu00520
Organism: Botrytis cinerea (gray mold) (Eukaryotes > Fungi > Ascomycetes > Leotiomycetes)
Projected from a reference pathway through KEGG orthologs, so not all of it need apply to this organism.
Class: Metabolism > Glycan biosynthesis and metabolism

UDP-GlcNAc biosynthesis, eukaryotes, Fru-6P => UDP-GlcNAc (module M00892, complete in this genome)
1) D-Fructose 6-phosphate => D-Glucosamine 6-phosphate. L-Glutamine + D-Fructose 6-phosphate <=> L-Glutamate + D-Glucosamine 6-phosphate (R00768, EC 2.6.1.16). Catalysed by glutamine---fructose-6-phosphate transaminase (isomerizing): BCIN_01g06470.
2) D-Glucosamine 6-phosphate => N-Acetyl-D-glucosamine 6-phosphate. Acetyl-CoA + D-Glucosamine 6-phosphate <=> CoA + N-Acetyl-D-glucosamine 6-phosphate (R02058, EC 2.3.1.4). Catalysed by glucosamine-phosphate N-acetyltransferase: BCIN_02g01630, BCIN_09g07030.
3) N-Acetyl-D-glucosamine 6-phosphate <=> N-Acetyl-alpha-D-glucosamine 1-phosphate (R08193, EC 5.4.2.3). Catalysed by phosphoacetylglucosamine mutase: Bcpcm1 (BCIN_11g02130).
4) N-Acetyl-alpha-D-glucosamine 1-phosphate => UDP-N-acetyl-alpha-D-glucosamine. UTP + N-Acetyl-alpha-D-glucosamine 1-phosphate <=> Diphosphate + UDP-N-acetyl-alpha-D-glucosamine (R00416, EC 2.7.7.23). Catalysed by UDP-N-acetylglucosamine/UDP-N-acetylgalactosamine diphosphorylase: Bcqri1 (BCIN_05g00420).

UDP-Glc biosynthesis, Glc => UDP-Glc (module M00549, complete in this genome)
1) alpha-D-Glucose => alpha-D-Glucose 6-phosphate. ATP + alpha-D-Glucose <=> ADP + alpha-D-Glucose 6-phosphate (R01786, EC 2.7.1.1). Catalysed by hexokinase: Bchxk (BCIN_11g05700), BCIN_01g09990, Bcglk (BCIN_09g04170).
2) alpha-D-Glucose 6-phosphate <=> D-Glucose 1-phosphate. D-Glucose 1-phosphate <=> alpha-D-Glucose 6-phosphate (R00959, EC 5.4.2.2). Catalysed by phosphoglucomutase: BCIN_11g02490.
3) D-Glucose 1-phosphate <=> UDP-glucose. UTP + D-Glucose 1-phosphate <=> Diphosphate + UDP-glucose (R00289, EC 2.7.7.9). Catalysed by UTP--glucose-1-phosphate uridylyltransferase: Bcugp1 (BCIN_01g03640).

GDP-Man biosynthesis, Man => GDP-Man (module M01015, complete in this genome)
1) D-Mannose => D-Mannose 6-phosphate. ATP + D-Mannose <=> ADP + D-Mannose 6-phosphate (R01326, EC 2.7.1.1). Catalysed by hexokinase: Bchxk, BCIN_01g09990, Bcglk.
2) D-Mannose 6-phosphate <=> D-Mannose 1-phosphate (R01818, EC 5.4.2.8). Catalysed by phosphomannomutase: BCIN_01g06070.
3) D-Mannose 1-phosphate <=> GDP-mannose. GTP + D-Mannose 1-phosphate <=> Diphosphate + GDP-mannose (R00885, EC 2.7.7.13). Catalysed by mannose-1-phosphate guanylyltransferase: BCIN_13g05370, Bcpsa1 (BCIN_03g06390).

UDP-Gal biosynthesis, Gal => UDP-Gal (module M00554, complete in this genome)
1) alpha-D-Galactose => alpha-D-Galactose 1-phosphate. ATP + alpha-D-Galactose <=> ADP + alpha-D-Galactose 1-phosphate (R01092, EC 2.7.1.6). Catalysed by galactokinase: BCIN_11g03020.
2) alpha-D-Galactose 1-phosphate <=> UDP-alpha-D-galactose. UDP-glucose + alpha-D-Galactose 1-phosphate <=> D-Glucose 1-phosphate + UDP-alpha-D-galactose (R00955, EC 2.7.7.12). Catalysed by UDPglucose--hexose-1-phosphate uridylyltransferase: Bcgal7 (BCIN_15g05360).

Further reactions
  N-Acetyl-alpha-D-galactosamine 1-phosphate <=> UDP-N-acetyl-D-galactosamine. UTP + N-Acetyl-alpha-D-galactosamine 1-phosphate <=> Diphosphate + UDP-N-acetyl-D-galactosamine (R10183, EC 2.7.7.83). Catalysed by UDP-N-acetylglucosamine/UDP-N-acetylgalactosamine diphosphorylase: Bcqri1.
  UDP-glucose => UDP-glucuronate. UDP-glucose + H2O + 2 NAD+ <=> UDP-glucuronate + 2 NADH + 2 H+ (R00286, EC 1.1.1.22). Catalysed by UDPglucose 6-dehydrogenase: BCIN_12g01170.
  D-Fructose 6-phosphate <=> D-Mannose 6-phosphate. D-Mannose 6-phosphate <=> D-Fructose 6-phosphate (R00772, EC 5.3.1.8). Catalysed by mannose-6-phosphate isomerase: BCIN_14g03810, BCIN_14g00180.
  UDP-glucose <=> UDP-alpha-D-galactose (R00291, EC 5.1.3.2). Catalysed by UDP-glucose 4-epimerase: BCIN_01g05750, BCIN_12g01860.
  D-Glucosamine 6-phosphate => D-Fructose 6-phosphate. D-Glucosamine 6-phosphate + H2O <=> D-Fructose 6-phosphate + Ammonia (R00765, EC 3.5.99.6). Catalysed by glucosamine-6-phosphate deaminase: BCIN_01g09980.
  UDP-N-acetyl-alpha-D-glucosamine => Chitin. UDP-N-acetyl-alpha-D-glucosamine + Chitin <=> UDP + Chitin (R02335, EC 2.4.1.16). Catalysed by chitin synthase: BCIN_04g03120, BCIN_12g01380, BCIN_01g03790, BcCHSV (BCIN_12g05370), BCIN_01g02520, BCIN_12g05360, BCIN_07g01300, BcCHSI (BCIN_09g01210).
  Chitin => N-Acetyl-D-glucosamine. Chitin + H2O <=> N-Acetyl-D-glucosamine + Chitin (R01206, EC 3.2.1.14). Catalysed by chitinase: BCIN_08g07050, BCIN_16g01590, BCIN_07g00160, BCIN_07g00890, Bccts2 (BCIN_05g02660), BCIN_03g03220, BCIN_01g01760.
  N-Acetyl-D-glucosamine 6-phosphate => D-Glucosamine 6-phosphate. N-Acetyl-D-glucosamine 6-phosphate + H2O <=> D-Glucosamine 6-phosphate + Acetate (R02059, EC 3.5.1.25). Catalysed by N-acetylglucosamine-6-phosphate deacetylase: BCIN_01g09970, BCIN_14g05340.
  D-Glucosamine => D-Glucosamine 6-phosphate. ATP + D-Glucosamine <=> ADP + D-Glucosamine 6-phosphate (R01961, EC 2.7.1.1). Catalysed by hexokinase: Bchxk, BCIN_01g09990, Bcglk.
  Chitin => Chitobiose. Chitin + H2O <=> Chitobiose + Chitin (R02334, EC 3.2.1.14). Catalysed by chitinase: BCIN_08g07050, BCIN_16g01590, BCIN_07g00160, BCIN_07g00890, Bccts2, BCIN_03g03220, BCIN_01g01760.
  Chitobiose => N-Acetyl-D-glucosamine. Chitobiose + H2O <=> 2 N-Acetyl-D-glucosamine (R00022, EC 3.2.1.52). Catalysed by beta-N-acetylhexosaminidase: BCIN_01g09960; hexosaminidase: BCIN_07g04810.
  alpha-D-Glucose 6-phosphate <=> beta-D-Fructose 6-phosphate (R02740, EC 5.3.1.9). Catalysed by glucose-6-phosphate isomerase: Bcpgi1 (BCIN_15g04970).
  alpha-D-Glucose 6-phosphate <=> D-Fructose 6-phosphate (R13199, EC 5.3.1.9). Catalysed by glucose-6-phosphate isomerase: Bcpgi1.
  1,4-beta-D-Xylan => D-Xylose. D-Xylose + 1,4-beta-D-Xylan <=> 1,4-beta-D-Xylan + H2O (R01433, EC 3.2.1.37). Catalysed by xylan 1,4-beta-xylosidase: BCIN_02g00420.
  Arabinan => L-Arabinose. Arabinan + H2O <=> Arabinan + L-Arabinose (R01762, EC 3.2.1.55). Catalysed by alpha-L-arabinofuranosidase: BCIN_14g02800, BCIN_08g00890, BCIN_09g04440; non-reducing end alpha-L-arabinofuranosidase: BCIN_13g03950.
  D-Fructose => D-Fructose 6-phosphate. ATP + D-Fructose <=> ADP + D-Fructose 6-phosphate (R00760, EC 2.7.1.1). Catalysed by hexokinase: Bchxk, BCIN_01g09990, Bcglk.

Other genes on the map
  BCIN_05g01380: hypothetical protein [K00326; EC 1.6.2.2]
  Bccbr1 (BCIN_07g05750): Bccbr1 [K00326; EC 1.6.2.2]
  BCIN_01g11020: hypothetical protein [K00326; EC 1.6.2.2]
  Bcmcr1 (BCIN_10g00060): Bcmcr1 [K00326; EC 1.6.2.2]
  BCIN_06g02380: hypothetical protein [K12451; EC 5.1.3.-, 1.1.1.-]

Modules complete in this genome
  UDP-Glc biosynthesis, Glc => UDP-Glc (M00549)
  UDP-Gal biosynthesis, Gal => UDP-Gal (M00554)
  UDP-GlcNAc biosynthesis, eukaryotes, Fru-6P => UDP-GlcNAc (M00892)
  UDP-Galf biosynthesis, UDP-Glc => UDP-Galf (M01004)
  GDP-Man biosynthesis, Man => GDP-Man (M01015)
  GDP-Man biosynthesis, Fru-6P => GDP-Man (M01000)
